Organism: Pseudomonas duriflava. Proteins placed by automatic annotation (unreviewed entries).

Member: glycine hydroxymethyltransferase (EC 2.1.2.1). Genes: glyA (IQ22_02166, A0A562QC63), glyA (IQ22_01030, A0A562QIL3)
  (6R)-5,10-methylene-5,6,7,8-tetrahydrofolate + glycine + H2O = (6S)-5,6,7,8-tetrahydrofolate + L-serine [RHEA:15481]
Member: methylenetetrahydrofolate reductase (NADH) (EC 1.5.1.54); methylenetetrahydrofolate reductase [NAD(P)H] (EC 1.5.1.20). Genes: IQ22_01778 (A0A562QDR0)
  (6S)-5-methyl-5,6,7,8-tetrahydrofolate + NAD(+) = (6R)-5,10-methylene-5,6,7,8-tetrahydrofolate + NADH + H(+) [RHEA:19821]
Member: methenyltetrahydrofolate cyclohydrolase (EC 3.5.4.9); methylenetetrahydrofolate dehydrogenase (NADP(+)) (EC 1.5.1.5). Genes: folD (IQ22_02282, A0A562QA89), folD (IQ22_02398, A0A562QAL2)
  (6R)-5,10-methenyltetrahydrofolate + H2O = (6R)-10-formyltetrahydrofolate + H(+) [RHEA:23700]
  (6R)-5,10-methylene-5,6,7,8-tetrahydrofolate + NADP(+) = (6R)-5,10-methenyltetrahydrofolate + NADPH [RHEA:22812]

Pathway: tetrahydrofolate interconversion (one-carbon metabolism) in Pseudomonas duriflava.
